Histidine metabolism - Nocardiopsis exhalans
KEGG pathway nex00340
Organism: Nocardiopsis exhalans (Prokaryotes > Bacteria > Actinomycetota > Nocardiopsis)
Projected from a reference pathway through KEGG orthologs, so not all of it need apply to this organism.
Class: Metabolism > Amino acid metabolism

Histidine biosynthesis, PRPP => histidine (module M00026, complete in this genome):
1) 5-Phospho-alpha-D-ribose 1-diphosphate <=> 1-(5-Phospho-D-ribosyl)-ATP. 1-(5-Phospho-D-ribosyl)-ATP + Diphosphate <=> ATP + 5-Phospho-alpha-D-ribose 1-diphosphate (R01071, EC 2.4.2.17). Catalysed by ATP phosphoribosyltransferase: hisG (NE857_33295).
2) 1-(5-Phospho-D-ribosyl)-ATP => Phosphoribosyl-AMP. 1-(5-Phospho-D-ribosyl)-ATP + H2O <=> Phosphoribosyl-AMP + Diphosphate (R04035, EC 3.6.1.31). Catalysed by phosphoribosyl-ATP pyrophosphohydrolase: NE857_33300.
3) Phosphoribosyl-AMP => 5-(5-Phospho-D-ribosylaminoformimino)-1-(5-phosphoribosyl)-imidazole-4-carboxamide. Phosphoribosyl-AMP + H2O <=> 5-(5-Phospho-D-ribosylaminoformimino)-1-(5-phosphoribosyl)-imidazole-4-carboxamide (R04037, EC 3.5.4.19). Catalysed by phosphoribosyl-AMP cyclohydrolase: hisI (NE857_11760).
4) 5-(5-Phospho-D-ribosylaminoformimino)-1-(5-phosphoribosyl)-imidazole-4-carboxamide <=> N-(5'-Phospho-D-1'-ribulosylformimino)-5-amino-1-(5''-phospho-D-ribosyl)-4-imidazolecarboxamide (R04640, EC 5.3.1.16). Catalysed by phosphoribosyl isomerase A: priA (NE857_11735).
5) N-(5'-Phospho-D-1'-ribulosylformimino)-5-amino-1-(5''-phospho-D-ribosyl)-4-imidazolecarboxamide => D-erythro-1-(Imidazol-4-yl)glycerol 3-phosphate. N-(5'-Phospho-D-1'-ribulosylformimino)-5-amino-1-(5''-phospho-D-ribosyl)-4-imidazolecarboxamide + L-Glutamine <=> D-erythro-1-(Imidazol-4-yl)glycerol 3-phosphate + 1-(5'-Phosphoribosyl)-5-amino-4-imidazolecarboxamide + L-Glutamate (R04558, EC 4.3.2.10). Catalysed by imidazole glycerol-phosphate synthase subunit HisF: hisF (NE857_11740); imidazole glycerol-phosphate synthase subunit HisH: hisH (NE857_11730).
6) D-erythro-1-(Imidazol-4-yl)glycerol 3-phosphate => 3-(Imidazol-4-yl)-2-oxopropyl phosphate. D-erythro-1-(Imidazol-4-yl)glycerol 3-phosphate <=> 3-(Imidazol-4-yl)-2-oxopropyl phosphate + H2O (R03457, EC 4.2.1.19). Catalysed by imidazoleglycerol-phosphate dehydratase: hisB (NE857_11720).
7) 3-(Imidazol-4-yl)-2-oxopropyl phosphate <=> L-Histidinol phosphate. L-Histidinol phosphate + 2-Oxoglutarate <=> 3-(Imidazol-4-yl)-2-oxopropyl phosphate + L-Glutamate (R03243, EC 2.6.1.9). Catalysed by histidinol-phosphate aminotransferase: hisC (NE857_02120), NE857_11715.
8) L-Histidinol phosphate => L-Histidinol. L-Histidinol phosphate + H2O <=> L-Histidinol + Orthophosphate (R03013, EC 3.1.3.15). Catalysed by histidinol-phosphatase: hisN (NE857_28450).
9) L-Histidinol => L-Histidinal. L-Histidinol + NAD+ <=> L-Histidinal + NADH + H+ (R03012, EC 1.1.1.23). Catalysed by histidinol dehydrogenase: hisD (NE857_11710).
10) L-Histidinal => L-Histidine. L-Histidinal + H2O + NAD+ <=> L-Histidine + NADH + H+ (R01163, EC 1.1.1.23). Catalysed by histidinol dehydrogenase: hisD.

Histidine degradation, histidine => N-formiminoglutamate => glutamate (module M00045, partly present):
1) L-Histidine => Urocanate. L-Histidine <=> Urocanate + Ammonia (R01168, EC 4.3.1.3). Catalysed by histidine ammonia-lyase: hutH (NE857_22875).
2) Urocanate => 4-Imidazolone-5-propanoate. 4-Imidazolone-5-propanoate <=> Urocanate + H2O (R02914, EC 4.2.1.49). Catalysed by urocanate hydratase: NE857_22870.
3) 4-Imidazolone-5-propanoate => N-Formimino-L-glutamate. 4-Imidazolone-5-propanoate + H2O <=> N-Formimino-L-glutamate (R02288, EC 3.5.2.7). Catalysed by imidazolonepropionase: NE857_10500, hutI (NE857_22855).
4) N-Formimino-L-glutamate => N-Formyl-L-glutamate. Reaction R02286. No gene is listed for this step.
5) N-Formyl-L-glutamate => L-Glutamate. Reaction R00525. No gene is listed for this step.

Ergothioneine biosynthesis, bacteria, histidine => ergothioneine (module M01062, partly present):
1) L-Glutamate + L-Cysteine => gamma-L-Glutamyl-L-cysteine. ATP + L-Glutamate + L-Cysteine <=> ADP + Orthophosphate + gamma-L-Glutamyl-L-cysteine (R00894, EC 6.3.2.2). Catalysed by glutamate---cysteine ligase: egtA (NE857_10250).
2) New starting compound: L-Histidine => Hercynine. L-Histidine + 3 S-Adenosyl-L-methionine + H+ <=> Hercynine + 3 S-Adenosyl-L-homocysteine (R01169, EC 2.1.1.44). Catalysed by L-histidine Nalpha-methyltransferase: egtD (NE857_10265).
3) gamma-L-Glutamyl-L-cysteine + Hercynine => gamma-L-Glutamyl-S-(hercyn-2-yl)-L-cysteine S-oxide. Hercynine + gamma-L-Glutamyl-L-cysteine + Oxygen <=> gamma-L-Glutamyl-S-(hercyn-2-yl)-L-cysteine S-oxide + H2O (R11013, EC 1.14.99.50). Catalysed by gamma-glutamyl hercynylcysteine S-oxide synthase: egtB (NE857_10255).
4) gamma-L-Glutamyl-S-(hercyn-2-yl)-L-cysteine S-oxide => S-(Hercyn-2-yl)-L-cysteine S-oxide. gamma-L-Glutamyl-S-(hercyn-2-yl)-L-cysteine S-oxide + H2O <=> S-(Hercyn-2-yl)-L-cysteine S-oxide + L-Glutamate (R11021, EC 3.5.1.118). Catalysed by gamma-glutamyl hercynylcysteine S-oxide hydrolase: egtC (NE857_10260).
5) S-(Hercyn-2-yl)-L-cysteine S-oxide => Ergothioneine. Reaction R11023. No gene is listed for this step.

Further reactions:
Imidazole-4-acetaldehyde => Imidazole-4-acetate. Imidazole-4-acetaldehyde + NAD+ + H2O <=> Imidazole-4-acetate + NADH + H+ (R04065, EC 1.2.1.3). Catalysed by aldehyde dehydrogenase (NAD+): NE857_00685, NE857_12175, NE857_16015, NE857_24115, NE857_25655.
N-Methylhistamine => Methylimidazole acetaldehyde. N-Methylhistamine + H2O + Oxygen <=> Methylimidazole acetaldehyde + Ammonia + Hydrogen peroxide (R04674, EC 1.4.3.4). Catalysed by monoamine oxidase: NE857_06895, NE857_13895.

Modules complete in this genome:
Histidine biosynthesis, PRPP => histidine (M00026)
